Organism: Chiloscyllium punctatum. Proteins placed by automatic annotation (unreviewed entries).

Sub-pathway: 5-amino-1-(5-phospho-D-ribosyl)imidazole from N(2)-formyl-N(1)-(5-phospho-D-ribosyl)glycinamide
Step 2 of 2: phosphoribosylformylglycinamidine cyclo-ligase (EC 6.3.3.1); phosphoribosylamine--glycine ligase (EC 6.3.4.13); phosphoribosylglycinamide formyltransferase 1 (EC 2.1.2.2). Genes: chiPu_0013462 (A0A401SX66)
  2-formamido-N(1)-(5-O-phospho-beta-D-ribosyl)acetamidine + ATP = 5-amino-1-(5-phospho-beta-D-ribosyl)imidazole + ADP + phosphate + H(+) [RHEA:23032]
  5-phospho-beta-D-ribosylamine + glycine + ATP = N(1)-(5-phospho-beta-D-ribosyl)glycinamide + ADP + phosphate + H(+) [RHEA:17453]
  N(1)-(5-phospho-beta-D-ribosyl)glycinamide + (6R)-10-formyltetrahydrofolate = N(2)-formyl-N(1)-(5-phospho-beta-D-ribosyl)glycinamide + (6S)-5,6,7,8-tetrahydrofolate + H(+) [RHEA:15053]

Sub-pathway: 5-amino-1-(5-phospho-D-ribosyl)imidazole-4-carboxamide from 5-amino-1-(5-phospho-D-ribosyl)imidazole-4-carboxylate
Step 2 of 2: adenylosuccinate lyase (EC 4.3.2.2). Genes: chiPu_0020597 (A0A401RH91)
  (2S)-2-[5-amino-1-(5-phospho-beta-D-ribosyl)imidazole-4-carboxamido]succinate = 5-amino-1-(5-phospho-beta-D-ribosyl)imidazole-4-carboxamide + fumarate [RHEA:23920]
  N(6)-(1,2-dicarboxyethyl)-AMP = fumarate + AMP [RHEA:16853]

Sub-pathway: IMP from 5-formamido-1-(5-phospho-D-ribosyl)imidazole-4-carboxamide
Step 1 of 1: IMP cyclohydrolase (EC 3.5.4.10); phosphoribosylaminoimidazolecarboxamide formyltransferase (EC 2.1.2.3). Genes: chiPu_0018876 (A0A401RQA1)
  IMP + H2O = 5-formamido-1-(5-phospho-D-ribosyl)imidazole-4-carboxamide [RHEA:18445]
  (6R)-10-formyltetrahydrofolate + 5-amino-1-(5-phospho-beta-D-ribosyl)imidazole-4-carboxamide = 5-formamido-1-(5-phospho-D-ribosyl)imidazole-4-carboxamide + (6S)-5,6,7,8-tetrahydrofolate [RHEA:22192]
  10-formyldihydrofolate + 5-amino-1-(5-phospho-beta-D-ribosyl)imidazole-4-carboxamide = 5-formamido-1-(5-phospho-D-ribosyl)imidazole-4-carboxamide + 7,8-dihydrofolate [RHEA:59144]

Sub-pathway: N(1)-(5-phospho-D-ribosyl)glycinamide from 5-phospho-alpha-D-ribose 1-diphosphate
Step 1 of 2: amidophosphoribosyltransferase (EC 2.4.2.14). Genes: chiPu_0003123 (A0A401S2V1)
  5-phospho-beta-D-ribosylamine + L-glutamate + diphosphate = 5-phospho-alpha-D-ribose 1-diphosphate + L-glutamine + H2O [RHEA:14905]

Not placed at a step:
Other members. Genes: chiPu_0003124 (A0A401S2X6)

Pathway: IMP biosynthesis via de novo pathway (purine metabolism) in Chiloscyllium punctatum.
